Organism: Arabidopsis thaliana
Source: MapMan bin assignment (Mercator4 X4, Ensembl Plants 39)

Genes assigned to this bin (6):
- AFP1 (ABI five binding protein)
- AFP2 (ABI five binding protein 2)
- AFP3 (ABI five binding protein 3)
- AT3G07255 (nuclear transport factor 2/RNA recognition motif protein)
- NINJA (Putative interactor of JAZ)
- TMAC2 (AFP2 (ABI five-binding protein 2) family protein)

MapMan bin: RNA biosynthesis > transcriptional repression > AFP/NINJA transcriptional co-repressor
Identifier: 15.8.3
Parent bin: RNA biosynthesis > transcriptional repression
